Organism: Salvia bowleyana
Source: MapMan bin assignment (PLAZA 5.0)

Cohesin regulator complex (6):
SalBow3G2138, SalBow3G2371, SalBow4G2752, SalBow3G1147, SalBow1G4268, SalBow1G6493

Cohesin loading (2):
SalBow1G1528, SalBow1G8649

Cohesin establishment (8):
SalBow7G0338, SalBow4G0223, SalBow1G3972, SalBow7G0271, SalBow8G0162, SalBow7G0940, SalBow8G2382, SalBow7G0970

Cohesin dissociation (6):
SalBow6G6289, SalBow6G2132, SalBow5G5260, SalBow2G3559, SalBow4G2846, SalBow3G3794

Spindle assembly checkpoint machinery (9):
SalBow1G3128, SalBow2G2451, SalBow3G1191, SalBow3G2017, SalBow6G2808, SalBow7G0080, SalBow7G0426, SalBow7G4055, SalBow8G5054

MapMan bin: Cell cycle organisation > mitosis and meiosis > sister chromatid separation
Identifier: 13.3.4
Parent bin: Cell cycle organisation > mitosis and meiosis
Child terms with annotated genes: Cell cycle organisation > mitosis and meiosis > sister chromatid separation > cohesin regulator complex (6); Cell cycle organisation > mitosis and meiosis > sister chromatid separation > cohesin loading (2); Cell cycle organisation > mitosis and meiosis > sister chromatid separation > cohesin establishment (8); Cell cycle organisation > mitosis and meiosis > sister chromatid separation > cohesin dissociation (6); Cell cycle organisation > mitosis and meiosis > sister chromatid separation > spindle assembly checkpoint machinery (9)
